A KEGG organism pathway
Organism: Notechis scutatus (mainland tiger snake) (Eukaryotes > Animals > Reptiles > Squamata)
Derived from the reference map by orthology, which does not show that the pathway is active here.

Reaction sequence 1:
1. L-Lysine => N6-(L-1,3-Dicarboxypropyl)-L-lysine. N6-(L-1,3-Dicarboxypropyl)-L-lysine + NADP+ + H2O <=> L-Lysine + 2-Oxoglutarate + NADPH + H+ (R00716, EC 1.5.1.8). Catalysed by alpha-aminoadipic semialdehyde synthase: AASS (113413051).
2. N6-(L-1,3-Dicarboxypropyl)-L-lysine <=> L-2-Aminoadipate 6-semialdehyde. N6-(L-1,3-Dicarboxypropyl)-L-lysine + NAD+ + H2O <=> L-Glutamate + L-2-Aminoadipate 6-semialdehyde + NADH + H+ (R02313, EC 1.5.1.9). Catalysed by alpha-aminoadipic semialdehyde synthase: AASS.
3. L-2-Aminoadipate 6-semialdehyde => L-2-Aminoadipate. L-2-Aminoadipate 6-semialdehyde + NAD+ + H2O <=> L-2-Aminoadipate + NADH + H+ (R03102, EC 1.2.1.31). Catalysed by aldehyde dehydrogenase family 7 member A1: ALDH7A1 (113416103). Alternatively: L-2-Aminoadipate 6-semialdehyde + NADP+ + H2O <=> L-2-Aminoadipate + NADPH + H+ (R03103, EC 1.2.1.31). Catalysed by aldehyde dehydrogenase family 7 member A1: ALDH7A1.
4. L-2-Aminoadipate <=> 2-Oxoadipate. L-2-Aminoadipate + 2-Oxoglutarate <=> 2-Oxoadipate + L-Glutamate (R01939, EC 2.6.1.39). Catalysed by kynurenine/2-aminoadipate aminotransferase: AADAT (113419481).
5. 2-Oxoadipate + Enzyme N6-(lipoyl)lysine => [Dihydrolipoyllysine-residue succinyltransferase] S-glutaryldihydrolipoyllysine. 2-Oxoadipate + Enzyme N6-(lipoyl)lysine <=> [Dihydrolipoyllysine-residue succinyltransferase] S-glutaryldihydrolipoyllysine + CO2 (R01940, EC 1.2.4.-). Catalysed by 2-oxoadipate dehydrogenase E1 component: DHTKD1 (113412187). Alternatively: 2-Oxoadipate + Thiamin diphosphate <=> 4-Carboxy-1-hydroxybutyryl-ThPP + CO2 (R13166, EC 1.2.4.-). Catalysed by 2-oxoadipate dehydrogenase E1 component: DHTKD1. Then: 4-Carboxy-1-hydroxybutyryl-ThPP + Enzyme N6-(lipoyl)lysine <=> [Dihydrolipoyllysine-residue succinyltransferase] S-glutaryldihydrolipoyllysine + Thiamin diphosphate (R13167, EC 1.2.4.-). Catalysed by 2-oxoadipate dehydrogenase E1 component: DHTKD1.
6. [Dihydrolipoyllysine-residue succinyltransferase] S-glutaryldihydrolipoyllysine => Glutaryl-CoA. Glutaryl-CoA + Enzyme N6-(dihydrolipoyl)lysine <=> CoA + [Dihydrolipoyllysine-residue succinyltransferase] S-glutaryldihydrolipoyllysine (R02571, EC 2.3.1.61). Catalysed by 2-oxoglutarate dehydrogenase E2 component (dihydrolipoamide succinyltransferase): DLST (113410040).
Alternative to steps 5-6: 2-Oxoadipate => Glutaryl-CoA. 2-Oxoadipate + CoA + NAD+ <=> Glutaryl-CoA + CO2 + NADH + H+ (R01933, EC 1.2.1.-). Catalysed by dihydrolipoyl dehydrogenase: DLD (113418354); 2-oxoglutarate dehydrogenase E2 component (dihydrolipoamide succinyltransferase): DLST; 2-oxoadipate dehydrogenase E1 component: DHTKD1.
7. New starting compound: Enzyme N6-(dihydrolipoyl)lysine => Enzyme N6-(lipoyl)lysine. Enzyme N6-(dihydrolipoyl)lysine + NAD+ <=> Enzyme N6-(lipoyl)lysine + NADH + H+ (R07618, EC 1.8.1.4). Catalysed by dihydrolipoyl dehydrogenase: DLD.
8. From the product of step 6: Glutaryl-CoA => Crotonoyl-CoA. Glutaryl-CoA + Electron-transferring flavoprotein <=> Crotonoyl-CoA + Reduced electron-transferring flavoprotein + CO2 (R02488, EC 1.3.8.6). Catalysed by glutaryl-CoA dehydrogenase: GCDH (113419934).
9. Crotonoyl-CoA => (S)-3-Hydroxybutanoyl-CoA. (S)-3-Hydroxybutanoyl-CoA <=> Crotonoyl-CoA + H2O (R03026, EC 4.2.1.17). Catalysed by enoyl-CoA hydratase: ECHS1 (113426162); enoyl-CoA hydratase / 3-hydroxyacyl-CoA dehydrogenase / 3,2-trans-enoyl-CoA isomerase: EHHADH (113426038); enoyl-CoA hydratase / long-chain 3-hydroxyacyl-CoA dehydrogenase: HADHA (113414594).
10. (S)-3-Hydroxybutanoyl-CoA <=> Acetoacetyl-CoA. (S)-3-Hydroxybutanoyl-CoA + NAD+ <=> Acetoacetyl-CoA + NADH + H+ (R01975, EC 1.1.1.35). Catalysed by 3-hydroxyacyl-CoA dehydrogenase: HADH (113412824); enoyl-CoA hydratase / 3-hydroxyacyl-CoA dehydrogenase / 3,2-trans-enoyl-CoA isomerase: EHHADH.

Further reactions:
Acetoacetyl-CoA => Acetyl-CoA. 2 Acetyl-CoA <=> CoA + Acetoacetyl-CoA (R00238, EC 2.3.1.9). Catalysed by acetyl-CoA C-acetyltransferase: ACAT2 (113417058), ACAT1 (113423790).
Protein lysine => Procollagen 5-hydroxy-L-lysine. Protein lysine + 2-Oxoglutarate + Oxygen <=> Procollagen 5-hydroxy-L-lysine + Succinate + CO2 (R03376, EC 1.14.11.4). Catalysed by procollagen-lysine,2-oxoglutarate 5-dioxygenase 2: PLOD2 (113410243); lysyl hydroxylase/galactosyltransferase/glucosyltransferase: PLOD3 (113422790).
Procollagen 5-hydroxy-L-lysine => 5-(D-Galactosyloxy)-L-lysine-procollagen. UDP-alpha-D-galactose + Procollagen 5-hydroxy-L-lysine <=> UDP + 5-(D-Galactosyloxy)-L-lysine-procollagen (R03380, EC 2.4.1.50). Catalysed by collagen beta-1,O-galactosyltransferase: COLGALT2 (113413180), COLGALT1 (113416122); lysyl hydroxylase/galactosyltransferase/glucosyltransferase: PLOD3.
L-Hydroxylysine => 5-Phosphooxy-L-lysine. GTP + L-Hydroxylysine <=> GDP + 5-Phosphooxy-L-lysine (R03378, EC 2.7.1.81). Catalysed by hydroxylysine kinase: HYKK (113423227).
5-Phosphooxy-L-lysine => L-2-Aminoadipate 6-semialdehyde. 5-Phosphooxy-L-lysine + H2O <=> L-2-Aminoadipate 6-semialdehyde + Ammonia + Orthophosphate (R10270, EC 4.2.3.134). Catalysed by 5-phosphonooxy-L-lysine phospho-lyase: 113424829.
Protein lysine => Protein N6-methyl-L-lysine. Protein lysine + S-Adenosyl-L-methionine <=> Protein N6-methyl-L-lysine + S-Adenosyl-L-homocysteine (R03875, EC 2.1.1.354, 2.1.1.355, 2.1.1.356, 2.1.1.357, 2.1.1.359, 2.1.1.360, 2.1.1.361, 2.1.1.364, 2.1.1.367, 2.1.1.370, 2.1.1.371, 2.1.1.60). Catalysed by [histone H3]-lysine9 N-methyltransferase (ecotropic virus integration site 1 protein): MECOM (113411115), 113411805; [histone H3]-lysine4 N-trimethyltransferase ASH1L: ASH1L (113426974); [histone H3]-lysine4 N-trimethyltransferase MLL1: KMT2A (113420873); [histone H3]-lysine4 N-trimethyltransferase MLL3: KMT2C (113419523); [histone H3]-lysine4 N-trimethyltransferase MLL5: KMT2E (113418372); [histone H3]-lysine9 N-trimethyltransferase SUV39H: SUV39H1 (113417787); [histone H3]-lysine9 N-trimethyltransferase EHMT: EHMT1 (113424782), EHMT2 (113425448); [histone H3]-lysine4 N-trimethyltransferase SETD1: SETD1B (113424897); [histone H3]-lysine36 N-trimethyltransferase: SETD2 (113427149); [histone H3]-lysine36 N-dimethyltransferase NSD2: NSD2 (113425198); [histone H3]-lysine4 N-dimethyltransferase / [histone H3]-lysine27 N-dimethyltransferase: NSD3 (113420986); [histone H3]-lysine4/36 N-trimethyltransferase SMYD: SMYD3 (113413269), SMYD1 (113420098), SMYD2 (113422059); [histone H3]-lysine79 N-trimethyltransferase: DOT1L (113420953); [histone H4]-lysine20 N-methyltransferase SETD8: KMT5A (113425036); [histone H3]-lysine27 N-trimethyltransferase EZH2: EZH2 (113421522); [histone H3]-lysine4 N-methyltransferase: SETD7 (113412900); [histone H3]-lysine9 N-trimethyltransferase PRDM2: PRDM2 (113424009); [histone H3]-lysine36 N-dimethyltransferase SETMAR: 113419504; [histone H3]-lysine4 N-trimethyltransferase MLL4: KMT2B (113419887); [histone H3]-lysine36 N-dimethyltransferase NSD1: NSD1 (113415820); [histone H3]-lysine27 N-trimethyltransferase EZH1: EZH1 (113420059); calmodulin-lysine N-methyltransferase: CAMKMT (113422536); [histone H4]-lysine20 N-methyltransferase PRDM6: PRDM6 (113414534).
Protein N6-methyl-L-lysine => Protein N6,N6-dimethyl-L-lysine. S-Adenosyl-L-methionine + Protein N6-methyl-L-lysine <=> S-Adenosyl-L-homocysteine + Protein N6,N6-dimethyl-L-lysine (R04866, EC 2.1.1.354, 2.1.1.355, 2.1.1.356, 2.1.1.357, 2.1.1.359, 2.1.1.360, 2.1.1.362, 2.1.1.370, 2.1.1.371, 2.1.1.60). Catalysed by [histone H3]-lysine4 N-trimethyltransferase ASH1L: ASH1L; [histone H3]-lysine4 N-trimethyltransferase MLL1: KMT2A; [histone H3]-lysine4 N-trimethyltransferase MLL3: KMT2C; [histone H3]-lysine4 N-trimethyltransferase MLL5: KMT2E; [histone H3]-lysine9 N-trimethyltransferase SUV39H: SUV39H1; [histone H3]-lysine9 N-trimethyltransferase EHMT: EHMT1, EHMT2; [histone H3]-lysine4 N-trimethyltransferase SETD1: SETD1B; [histone H3]-lysine36 N-trimethyltransferase: SETD2; [histone H3]-lysine36 N-dimethyltransferase NSD2: NSD2; [histone H3]-lysine4 N-dimethyltransferase / [histone H3]-lysine27 N-dimethyltransferase: NSD3; [histone H3]-lysine4/36 N-trimethyltransferase SMYD: SMYD3, SMYD1, SMYD2; [histone H3]-lysine79 N-trimethyltransferase: DOT1L; [histone H4]-N-methyl-L-lysine20 N-methyltransferase: KMT5B (113412502), KMT5C (113418532); [histone H3]-lysine27 N-trimethyltransferase EZH2: EZH2; [histone H3]-lysine9 N-trimethyltransferase PRDM2: PRDM2; [histone H3]-lysine36 N-dimethyltransferase SETMAR: 113419504; [histone H3]-lysine4 N-trimethyltransferase MLL4: KMT2B; [histone H3]-lysine36 N-dimethyltransferase NSD1: NSD1; [histone H3]-lysine27 N-trimethyltransferase EZH1: EZH1; calmodulin-lysine N-methyltransferase: CAMKMT.
Protein N6,N6-dimethyl-L-lysine => Protein N6,N6,N6-trimethyl-L-lysine. S-Adenosyl-L-methionine + Protein N6,N6-dimethyl-L-lysine <=> S-Adenosyl-L-homocysteine + Protein N6,N6,N6-trimethyl-L-lysine (R04867, EC 2.1.1.354, 2.1.1.355, 2.1.1.356, 2.1.1.359, 2.1.1.360, 2.1.1.60). Catalysed by [histone H3]-lysine4 N-trimethyltransferase ASH1L: ASH1L; [histone H3]-lysine4 N-trimethyltransferase MLL1: KMT2A; [histone H3]-lysine4 N-trimethyltransferase MLL3: KMT2C; [histone H3]-lysine4 N-trimethyltransferase MLL5: KMT2E; [histone H3]-lysine9 N-trimethyltransferase SUV39H: SUV39H1; [histone H3]-lysine9 N-trimethyltransferase EHMT: EHMT1, EHMT2; [histone H3]-lysine4 N-trimethyltransferase SETD1: SETD1B; [histone H3]-lysine36 N-trimethyltransferase: SETD2; [histone H3]-lysine36 N-dimethyltransferase NSD2: NSD2; [histone H3]-lysine4 N-dimethyltransferase / [histone H3]-lysine27 N-dimethyltransferase: NSD3; [histone H3]-lysine4/36 N-trimethyltransferase SMYD: SMYD3, SMYD1, SMYD2; [histone H3]-lysine79 N-trimethyltransferase: DOT1L; [histone H3]-lysine27 N-trimethyltransferase EZH2: EZH2; [histone H3]-lysine9 N-trimethyltransferase PRDM2: PRDM2; [histone H3]-lysine4 N-trimethyltransferase MLL4: KMT2B; [histone H3]-lysine36 N-dimethyltransferase NSD1: NSD1; [histone H3]-lysine27 N-trimethyltransferase EZH1: EZH1; calmodulin-lysine N-methyltransferase: CAMKMT.
N6,N6,N6-Trimethyl-L-lysine => (3S)-3-Hydroxy-N6,N6,N6-trimethyl-L-lysine. N6,N6,N6-Trimethyl-L-lysine + 2-Oxoglutarate + Oxygen <=> (3S)-3-Hydroxy-N6,N6,N6-trimethyl-L-lysine + Succinate + CO2 (R03451, EC 1.14.11.8). Catalysed by trimethyllysine dioxygenase: TMLHE (113416604).
4-Trimethylammoniobutanal => 4-Trimethylammoniobutanoate. 4-Trimethylammoniobutanal + NAD+ + H2O <=> 4-Trimethylammoniobutanoate + NADH + H+ (R03283, EC 1.2.1.3, 1.2.1.47). Catalysed by aldehyde dehydrogenase (NAD+): ALDH16A1 (113418544), ALDH2 (113426800); aldehyde dehydrogenase family 9 member A1: 113425065, ALDH9A1 (113425084); aldehyde dehydrogenase family 7 member A1: ALDH7A1.
4-Trimethylammoniobutanoate => Carnitine. 4-Trimethylammoniobutanoate + 2-Oxoglutarate + Oxygen <=> Carnitine + Succinate + CO2 (R02397, EC 1.14.11.1). Catalysed by gamma-butyrobetaine dioxygenase: BBOX1 (113410276).

Name of this pathway: Lysine degradation - Notechis scutatus (mainland tiger snake)
KEGG pathway nss00310
Class: Metabolism > Amino acid metabolism

Modules complete in this genome:
Lysine degradation, lysine => saccharopine => acetoacetyl-CoA (M00032)
